Pathway: Propanoate metabolism - Roseicyclus marinus
KEGG pathway rmai00640
Organism: Roseicyclus marinus (Prokaryotes > Bacteria > Alphaproteobacteria > Roseicyclus)
Derived from the reference map by orthology, which does not show that the pathway is active here.
Class: Metabolism > Carbohydrate metabolism

[Propanoyl-CoA metabolism, propanoyl-CoA => succinyl-CoA (module M00741, complete in this genome)]
1. Propanoyl-CoA => (S)-Methylmalonyl-CoA. ATP + Propanoyl-CoA + HCO3- <=> ADP + Orthophosphate + (S)-Methylmalonyl-CoA (R01859, EC 6.4.1.3). Catalysed by propionyl-CoA carboxylase alpha subunit: pccA (MACH21_24520); propionyl-CoA carboxylase beta subunit: pccB (MACH21_24470).
2. (S)-Methylmalonyl-CoA <=> (R)-Methylmalonyl-CoA. (R)-Methylmalonyl-CoA <=> (S)-Methylmalonyl-CoA (R02765, EC 5.1.99.1). Catalysed by methylmalonyl-CoA/ethylmalonyl-CoA epimerase: MACH21_06880.
3. (R)-Methylmalonyl-CoA <=> Succinyl-CoA (R00833, EC 5.4.99.2). Catalysed by methylmalonyl-CoA mutase: mcmA (MACH21_24540).

[Further reactions]
- Propenoyl-CoA <=> 3-Hydroxypropionyl-CoA. 3-Hydroxypropionyl-CoA <=> Propenoyl-CoA + H2O (R03045, EC 4.2.1.17). Catalysed by 3-hydroxyacyl-CoA dehydrogenase / enoyl-CoA hydratase / 3-hydroxybutyryl-CoA epimerase: MACH21_09690.
- 3-Oxopropanoate => Acetyl-CoA. 3-Oxopropanoate + CoA + NAD+ <=> Acetyl-CoA + CO2 + NADH + H+ (R00705, EC 1.2.1.18, 1.2.1.27). Catalysed by malonate-semialdehyde dehydrogenase (acetylating) / methylmalonate-semialdehyde dehydrogenase: MACH21_14970.
- 3-Oxopropanoate => Acetyl-CoA. 3-Oxopropanoate + CoA + NADP+ <=> Acetyl-CoA + CO2 + NADPH + H+ (R00706, EC 1.2.1.18). Catalysed by malonate-semialdehyde dehydrogenase (acetylating) / methylmalonate-semialdehyde dehydrogenase: MACH21_14970.
- (Z)-But-2-ene-1,2,3-tricarboxylate <=> (2S,3R)-3-Hydroxybutane-1,2,3-tricarboxylate. (2S,3R)-3-Hydroxybutane-1,2,3-tricarboxylate <=> (Z)-But-2-ene-1,2,3-tricarboxylate + H2O (R04425, EC 4.2.1.99). Catalysed by aconitate hydratase A / 2-methylisocitrate dehydratase: MACH21_19730.
- Propanoyl-CoA <=> Propionyladenylate. Propionyladenylate + CoA <=> AMP + Propanoyl-CoA (R00926, EC 6.2.1.1, 6.2.1.17). Catalysed by acetyl-CoA synthetase: acsA_1 (MACH21_03530), MACH21_22290; propionyl-CoA synthetase: acsA_2 (MACH21_09560).
- Propionyladenylate <=> Propanoate. ATP + Propanoate <=> Diphosphate + Propionyladenylate (R01354, EC 6.2.1.1, 6.2.1.17). Catalysed by acetyl-CoA synthetase: acsA_1, MACH21_22290; propionyl-CoA synthetase: acsA_2.
- Enzyme N6-(dihydrolipoyl)lysine => Enzyme N6-(lipoyl)lysine. Enzyme N6-(dihydrolipoyl)lysine + NAD+ <=> Enzyme N6-(lipoyl)lysine + NADH + H+ (R07618, EC 1.8.1.4). Catalysed by dihydrolipoyl dehydrogenase: lpdA (MACH21_05140), MACH21_17480.
- Propanoate <=> Propanoyl-CoA. Acetyl-CoA + Propanoate <=> Acetate + Propanoyl-CoA (R00928, EC 2.8.3.1). Catalysed by propionate CoA-transferase: MACH21_01820.
- Propanoate <=> Propanoyl phosphate. ATP + Propanoate <=> ADP + Propanoyl phosphate (R01353, EC 2.7.2.1). Catalysed by acetate kinase: ackA (MACH21_11380).
- Propenoyl-CoA => Propanoyl-CoA. Propanoyl-CoA + NADP+ <=> Propenoyl-CoA + NADPH + H+ (R00919, EC 1.3.1.-). Catalysed by acrylyl-CoA reductase (NADPH): MACH21_15260.
- 3-Oxopropanoate <=> beta-Alanine. L-Alanine + 3-Oxopropanoate <=> Pyruvate + beta-Alanine (R00907, EC 2.6.1.18). Catalysed by beta-alanine--pyruvate transaminase: MACH21_20550.
- Acetyl-CoA => Malonyl-CoA. ATP + Acetyl-CoA + HCO3- <=> ADP + Orthophosphate + Malonyl-CoA (R00742, EC 6.4.1.2). Catalysed by acetyl-CoA carboxylase, biotin carboxylase subunit: accC (MACH21_20600); acetyl-CoA carboxylase carboxyl transferase subunit alpha: accA (MACH21_30400); acetyl-CoA carboxylase carboxyl transferase subunit beta: accD (MACH21_33420); acetyl-CoA carboxylase biotin carboxyl carrier protein: accB (MACH21_20590).
- Malonyl-CoA => Acetyl-CoA. Malonyl-CoA <=> Acetyl-CoA + CO2 (R00233, EC 4.1.1.9). Catalysed by malonyl-CoA decarboxylase: MACH21_31300.
- (S)-Methylmalonate semialdehyde => Propanoyl-CoA. (S)-Methylmalonate semialdehyde + CoA + NAD+ <=> Propanoyl-CoA + CO2 + NADH + H+ (R00935, EC 1.2.1.27). Catalysed by malonate-semialdehyde dehydrogenase (acetylating) / methylmalonate-semialdehyde dehydrogenase: MACH21_14970.
- Succinate <=> Succinyl-CoA. ATP + Succinate + CoA <=> ADP + Orthophosphate + Succinyl-CoA (R00405, EC 6.2.1.5). Catalysed by succinyl-CoA synthetase alpha subunit: sucD (MACH21_05180); succinyl-CoA synthetase beta subunit: sucC_1 (MACH21_05200).
- (S)-Lactate <=> Lactoyl-CoA. Lactoyl-CoA + Propanoate <=> (S)-Lactate + Propanoyl-CoA (R01449, EC 2.8.3.1). Catalysed by propionate CoA-transferase: MACH21_01820.

[Modules complete in this genome]
- Propanoyl-CoA metabolism, propanoyl-CoA => succinyl-CoA (M00741)
